Pathway: Folate biosynthesis - Chryseobacterium balustinum
KEGG pathway cbp00790
Organism: Chryseobacterium balustinum (Prokaryotes > Bacteria > Bacteroidota > Chryseobacterium)
The steps and any description are KEGG's general ones. This genome's genes are matched to them by orthology.
Only part of this genome's gene assignments is listed here.
Class: Metabolism > Metabolism of cofactors and vitamins

Tetrahydrofolate biosynthesis, GTP => THF (module M00126, complete in this genome)
1. GTP => Formamidopyrimidine nucleoside triphosphate. GTP + H2O <=> Formamidopyrimidine nucleoside triphosphate (R00428, EC 3.5.4.16). Catalysed by GTP cyclohydrolase IA: folE (EB354_17665).
2. Formamidopyrimidine nucleoside triphosphate => 2,5-Diaminopyrimidine nucleoside triphosphate. Formamidopyrimidine nucleoside triphosphate + H2O <=> 2,5-Diaminopyrimidine nucleoside triphosphate + Formate (R05046, EC 3.5.4.16). Catalysed by GTP cyclohydrolase IA: folE.
3. 2,5-Diaminopyrimidine nucleoside triphosphate <=> 2,5-Diamino-6-(5'-triphosphoryl-3',4'-trihydroxy-2'-oxopentyl)-amino-4-oxopyrimidine (R05048, EC 3.5.4.16). Catalysed by GTP cyclohydrolase IA: folE.
4. 2,5-Diamino-6-(5'-triphosphoryl-3',4'-trihydroxy-2'-oxopentyl)-amino-4-oxopyrimidine => 7,8-Dihydroneopterin 3'-triphosphate. 7,8-Dihydroneopterin 3'-triphosphate + H2O <=> 2,5-Diamino-6-(5'-triphosphoryl-3',4'-trihydroxy-2'-oxopentyl)-amino-4-oxopyrimidine (R04639, EC 3.5.4.16). Catalysed by GTP cyclohydrolase IA: folE.
5. 7,8-Dihydroneopterin 3'-triphosphate => Dihydroneopterin phosphate. Reaction R04638.
6. Dihydroneopterin phosphate => 7,8-Dihydroneopterin. Reaction R04621.
* Alternative to steps 5-6: 7,8-Dihydroneopterin 3'-triphosphate => 7,8-Dihydroneopterin. 7,8-Dihydroneopterin 3'-triphosphate + 3 H2O <=> 7,8-Dihydroneopterin + 3 Orthophosphate (R04620, EC 3.1.3.1). Catalysed by alkaline phosphatase: EB354_08995, EB354_09000.
7. 7,8-Dihydroneopterin => 6-(Hydroxymethyl)-7,8-dihydropterin. 7,8-Dihydroneopterin <=> Glycolaldehyde + 6-(Hydroxymethyl)-7,8-dihydropterin (R03504, EC 4.1.2.25). Catalysed by 7,8-dihydroneopterin aldolase/epimerase/oxygenase: folB (EB354_00880).
8. 6-(Hydroxymethyl)-7,8-dihydropterin => 6-Hydroxymethyl-7,8-dihydropterin diphosphate. ATP + 6-(Hydroxymethyl)-7,8-dihydropterin <=> AMP + 6-Hydroxymethyl-7,8-dihydropterin diphosphate (R03503, EC 2.7.6.3). Catalysed by 2-amino-4-hydroxy-6-hydroxymethyldihydropteridine diphosphokinase: folK (EB354_01030).
9. From the product of step 7: 6-(Hydroxymethyl)-7,8-dihydropterin => Dihydropteroate. 6-(Hydroxymethyl)-7,8-dihydropterin + 4-Aminobenzoate <=> Dihydropteroate + H2O (R03066, EC 2.5.1.15). Catalysed by dihydropteroate synthase: folP (EB354_12300).
10. From the product of step 8: 6-Hydroxymethyl-7,8-dihydropterin diphosphate => Dihydropteroate. 6-Hydroxymethyl-7,8-dihydropterin diphosphate + 4-Aminobenzoate <=> Diphosphate + Dihydropteroate (R03067, EC 2.5.1.15). Catalysed by dihydropteroate synthase: folP.
11. Dihydropteroate => Dihydrofolate. ATP + Dihydropteroate + L-Glutamate <=> ADP + Orthophosphate + Dihydrofolate (R02237, EC 6.3.2.12, 6.3.2.17). Catalysed by dihydrofolate synthase / folylpolyglutamate synthase: EB354_19865.
12. Dihydrofolate <=> Tetrahydrofolate. Tetrahydrofolate + NAD+ <=> Dihydrofolate + NADH + H+ (R00936, EC 1.5.1.3). Catalysed by dihydrofolate reductase: EB354_17345. Alternatively: Tetrahydrofolate + NADP+ <=> Dihydrofolate + NADPH + H+ (R00939, EC 1.5.1.3). Catalysed by dihydrofolate reductase: EB354_17345.

PreQ1 biosynthesis, GTP => 7-Aminomethyl-7-deazaguanine (module M00988, partly present)
1. GTP => Formamidopyrimidine nucleoside triphosphate. Reaction R00428 (folE), as in step 1 of module M00126.
2. Formamidopyrimidine nucleoside triphosphate => 2,5-Diaminopyrimidine nucleoside triphosphate. Reaction R05046 (folE), as in step 2 of module M00126.
3. 2,5-Diaminopyrimidine nucleoside triphosphate => 2,5-Diamino-6-(5'-triphosphoryl-3',4'-trihydroxy-2'-oxopentyl)-amino-4-oxopyrimidine. Reaction R05048 (folE), as in step 3 of module M00126.
4. 2,5-Diamino-6-(5'-triphosphoryl-3',4'-trihydroxy-2'-oxopentyl)-amino-4-oxopyrimidine => 7,8-Dihydroneopterin 3'-triphosphate. Reaction R04639 (folE), as in step 4 of module M00126.
5. 7,8-Dihydroneopterin 3'-triphosphate => 6-Carboxy-5,6,7,8-tetrahydropterin. 7,8-Dihydroneopterin 3'-triphosphate + H2O <=> 6-Carboxy-5,6,7,8-tetrahydropterin + Acetaldehyde + Triphosphate (R09959, EC 4.1.2.50). Catalysed by 6-pyruvoyltetrahydropterin/6-carboxytetrahydropterin synthase: EB354_01235.
6. 6-Carboxy-5,6,7,8-tetrahydropterin => 7-Carboxy-7-carbaguanine. 6-Carboxy-5,6,7,8-tetrahydropterin <=> 7-Carboxy-7-carbaguanine + Ammonia (R10002, EC 4.3.99.3). Catalysed by 7-carboxy-7-deazaguanine synthase: EB354_20965.
7. 7-Carboxy-7-carbaguanine => 7-Cyano-7-carbaguanine. Reaction R09978.
8. 7-Cyano-7-carbaguanine => 7-Aminomethyl-7-carbaguanine. Reaction R07605.

Further reactions
* GTP => 2,5-Diamino-6-(5-phospho-D-ribosylamino)pyrimidin-4(3H)-one. GTP + 4 H2O <=> Formate + 2,5-Diamino-6-(5-phospho-D-ribosylamino)pyrimidin-4(3H)-one + 2 Orthophosphate (R00425, EC 3.5.4.25). Catalysed by GTP cyclohydrolase II: ribA (EB354_17575); 3,4-dihydroxy 2-butanone 4-phosphate synthase / GTP cyclohydrolase II: ribB (EB354_01005).
* 7,8-Dihydroneopterin 3'-triphosphate => 6-Pyruvoyltetrahydropterin. 7,8-Dihydroneopterin 3'-triphosphate <=> 6-Pyruvoyltetrahydropterin + Triphosphate (R04286, EC 4.2.3.12). Catalysed by 6-pyruvoyltetrahydropterin/6-carboxytetrahydropterin synthase: EB354_01235.
* GTP => (8S)-3',8-Cyclo-7,8-dihydroguanosine 5'-triphosphate. GTP + S-Adenosyl-L-methionine + Reduced acceptor <=> (8S)-3',8-Cyclo-7,8-dihydroguanosine 5'-triphosphate + 5'-Deoxyadenosine + L-Methionine + Acceptor (R09394, EC 4.1.99.22). Catalysed by GTP 3',8-cyclase: moaA (EB354_10670).
* Precursor Z => Molybdopterin. Precursor Z + 2 Thiocarboxy-[sulfur-carrier protein] <=> Molybdopterin + 2 Sulfur-carrier protein (R09395, EC 2.8.1.12). Catalysed by molybdopterin synthase catalytic subunit: EB354_10625.
* Adenylated molybdopterin => Molybdoenzyme molybdenum cofactor. Adenylated molybdopterin + Molybdate <=> Molybdoenzyme molybdenum cofactor + AMP + H2O (R09735, EC 2.10.1.1). Catalysed by molybdopterin molybdotransferase: EB354_10655.
* 7,8-Dihydroneopterin => 7,8-Dihydroxanthopterin. 7,8-Dihydroneopterin + Oxygen <=> 7,8-Dihydroxanthopterin + Formate + Glycolaldehyde (R11037, EC 1.13.11.81). Catalysed by 7,8-dihydroneopterin aldolase/epimerase/oxygenase: folB.
* 7,8-Dihydroneopterin <=> 7,8-Dihydromonapterin (R11073, EC 5.1.99.8). Catalysed by 7,8-dihydroneopterin aldolase/epimerase/oxygenase: folB.
* Dihydrofolate <=> Folate. Dihydrofolate + NAD+ <=> Folate + NADH + H+ (R02235, EC 1.5.1.3). Catalysed by dihydrofolate reductase: EB354_17345.
* Folate => Tetrahydrofolate. Tetrahydrofolate + 2 NAD+ <=> Folate + 2 NADH + 2 H+ (R00937, EC 1.5.1.3). Catalysed by dihydrofolate reductase: EB354_17345.
* Tetrahydrofolate <=> THF-L-glutamate. ATP + Tetrahydrofolate + L-Glutamate <=> ADP + Orthophosphate + THF-L-glutamate (R00942, EC 6.3.2.17). Catalysed by dihydrofolate synthase / folylpolyglutamate synthase: EB354_19865.
* Folate => Tetrahydrofolate. Tetrahydrofolate + 2 NADP+ <=> Folate + 2 NADPH + 2 H+ (R00940, EC 1.5.1.3). Catalysed by dihydrofolate reductase: EB354_17345.
* Dihydrofolate <=> Folate. Dihydrofolate + NADP+ <=> Folate + NADPH + H+ (R02236, EC 1.5.1.3). Catalysed by dihydrofolate reductase: EB354_17345.
* 7,8-Dihydrobiopterin => Tetrahydrobiopterin. Tetrahydrobiopterin + NADP+ <=> 7,8-Dihydrobiopterin + NADPH + H+ (R11765, EC 1.5.1.3). Catalysed by dihydrofolate reductase: EB354_17345.
* Molybdoenzyme molybdenum cofactor => Guanylyl molybdenum cofactor. Molybdoenzyme molybdenum cofactor + GTP <=> Guanylyl molybdenum cofactor + Diphosphate (R11581, EC 2.7.7.77). Catalysed by molybdenum cofactor guanylyltransferase: EB354_10645.
* Chorismate => 4-Amino-4-deoxychorismate. Chorismate + L-Glutamine <=> 4-Amino-4-deoxychorismate + L-Glutamate (R01716, EC 2.6.1.85). Catalysed by para-aminobenzoate synthetase component I: EB354_20835.
* 4-Amino-4-deoxychorismate => 4-Aminobenzoate. 4-Amino-4-deoxychorismate <=> 4-Aminobenzoate + Pyruvate (R05553, EC 4.1.3.38). Catalysed by 4-amino-4-deoxychorismate lyase: EB354_20840.
* THF-polyglutamate <=> THF-polyglutamate. ATP + THF-polyglutamate(n) + L-Glutamate <=> ADP + Orthophosphate + THF-polyglutamate(n+1) (R04241, EC 6.3.2.17). Catalysed by dihydrofolate synthase / folylpolyglutamate synthase: EB354_19865.

Modules complete in this genome
* Tetrahydrofolate biosynthesis, GTP => THF (M00126)
